# Benzoate degradation - Salegentibacter mishustinae
KEGG pathway smis00362
Organism: Salegentibacter mishustinae (Prokaryotes > Bacteria > Bacteroidota > Salegentibacter)
Derived from the reference map by orthology, which does not show that the pathway is active here.
Class: Metabolism > Xenobiotics biodegradation and metabolism

[Reactions]
- Cyclohexane-1-carboxylate => trans-4-Hydroxycyclohexanecarboxylate. Cyclohexane-1-carboxylate + 2 Reduced ferredoxin + Oxygen + 2 H+ <=> trans-4-Hydroxycyclohexanecarboxylate + 2 Oxidized ferredoxin + H2O (R13327, EC 1.14.15.40). Catalysed by ferredoxin, 2Fe-2S: LDL76_06810.
- 4-Hydroxy-2-oxopentanoate => Acetaldehyde + Pyruvate. Acetaldehyde + Pyruvate <=> 4-Hydroxy-2-oxopentanoate (R00750, EC 4.1.3.39). Catalysed by 4-hydroxy 2-oxovalerate aldolase: LDL76_16065.
- 3-Oxoadipyl-CoA => Succinyl-CoA + Acetyl-CoA. Succinyl-CoA + Acetyl-CoA <=> CoA + 3-Oxoadipyl-CoA (R00829, EC 2.3.1.16). Catalysed by acetyl-CoA acyltransferase: LDL76_11715.
- 3-Hydroxypimeloyl-CoA => 3-Oxopimeloyl-CoA. 3-Hydroxypimeloyl-CoA + NAD+ <=> 3-Oxopimeloyl-CoA + NADH + H+ (R05305, EC 1.1.1.35). Catalysed by 3-hydroxyacyl-CoA dehydrogenase: LDL76_11725.
- 3-Oxopimeloyl-CoA => Glutaryl-CoA. 3-Oxopimeloyl-CoA + CoA <=> Glutaryl-CoA + Acetyl-CoA (R05586, EC 2.3.1.16). Catalysed by acetyl-CoA acyltransferase: LDL76_11715.
- Glutaryl-CoA => Crotonoyl-CoA. Glutaryl-CoA + Electron-transferring flavoprotein <=> Crotonoyl-CoA + Reduced electron-transferring flavoprotein + CO2 (R02488, EC 1.3.8.6). Catalysed by glutaryl-CoA dehydrogenase: LDL76_06825, LDL76_08285.
- (S)-3-Hydroxybutanoyl-CoA => Acetoacetyl-CoA. (S)-3-Hydroxybutanoyl-CoA + NADP+ <=> Acetoacetyl-CoA + NADPH + H+ (R01976, EC 1.1.1.157). Catalysed by 3-hydroxybutyryl-CoA dehydrogenase: LDL76_11355.
- Acetoacetyl-CoA => Acetyl-CoA. 2 Acetyl-CoA <=> CoA + Acetoacetyl-CoA (R00238, EC 2.3.1.16, 2.3.1.9). Catalysed by acetyl-CoA C-acetyltransferase: LDL76_14325; acetyl-CoA acyltransferase: LDL76_11715.
